A KEGG organism pathway
Organism: Hyla sarda (Sardinian treefrog) (Eukaryotes > Animals > Amphibians > Anura)
Projected from a reference pathway through KEGG orthologs, so not all of it need apply to this organism.
Only part of this genome's gene assignments is listed here.

Reactions:
* Phosphatidylcholine <=> Arachidonate. Phosphatidylcholine + H2O <=> 1-Acyl-sn-glycero-3-phosphocholine + Arachidonate (R01317, EC 3.1.1.4). Catalysed by secretory phospholipase A2: PLA2G12B (130281879), 130293696, PLA2G12A (130361577); cytosolic phospholipase A2: PLA2G4A (130275546).
* Arachidonate => Prostaglandin G2. Arachidonate + 2 Oxygen <=> Prostaglandin G2 (R01590, EC 1.14.99.1). Catalysed by prostaglandin-endoperoxide synthase 1: PTGS1 (130290382); prostaglandin-endoperoxide synthase 2: PTGS2 (130277394).
* Prostaglandin G2 => Prostaglandin H2. Prostaglandin H2 + Acceptor + H2O <=> Prostaglandin G2 + Reduced acceptor (R00073, EC 1.14.99.1). Catalysed by prostaglandin-endoperoxide synthase 1: PTGS1; prostaglandin-endoperoxide synthase 2: PTGS2.
* Prostaglandin F2alpha => 15-Keto-prostaglandin F2alpha. Prostaglandin F2alpha + NAD+ <=> 15-Keto-prostaglandin F2alpha + NADH + H+ (R02683, EC 1.1.1.141). Catalysed by 15-hydroxyprostaglandin dehydrogenase (NAD): HPGD (130357937).
* Prostaglandin E2 => (5Z,13E)-11alpha-Hydroxy-9,15-dioxoprost-5,13-dienoate. Prostaglandin E2 + NAD+ <=> (5Z,13E)-11alpha-Hydroxy-9,15-dioxoprost-5,13-dienoate + NADH + H+ (R02580, EC 1.1.1.141). Catalysed by 15-hydroxyprostaglandin dehydrogenase (NAD): HPGD.
* Prostaglandin E2 => Prostaglandin F2alpha. Prostaglandin F2alpha + NADP+ <=> Prostaglandin E2 + NADPH + H+ (R02581, EC 1.1.1.184, 1.1.1.189). Catalysed by carbonyl reductase 1: CBR1 (130357146).
* Arachidonate => 5(S)-HPETE. Arachidonate + Oxygen <=> 5(S)-HPETE (R01595, EC 1.13.11.34). Catalysed by arachidonate 5-lipoxygenase: ALOX5 (130282297).
* 5(S)-HPETE => Leukotriene A4. 5(S)-HPETE <=> Leukotriene A4 + H2O (R03058, EC 1.13.11.34). Catalysed by arachidonate 5-lipoxygenase: ALOX5.
* Leukotriene A4 => Leukotriene B4. Leukotriene A4 + H2O <=> Leukotriene B4 (R03057, EC 3.3.2.6). Catalysed by leukotriene-A4 hydrolase: LTA4H (130369350).
* Arachidonate => 20-HETE. Arachidonate + [Reduced NADPH---hemoprotein reductase] + Oxygen <=> 20-HETE + [Oxidized NADPH---hemoprotein reductase] + H2O (R07041, EC 1.14.14.80). Catalysed by long-chain fatty acid omega-monooxygenase: 130361409.
* Arachidonate => 19(S)-HETE. Arachidonate + [Reduced NADPH---hemoprotein reductase] + Oxygen <=> 19(S)-HETE + [Oxidized NADPH---hemoprotein reductase] + H2O (R07046, EC 1.14.14.80). Catalysed by long-chain fatty acid omega-monooxygenase: 130361409.

This pathway is Arachidonic acid metabolism - Hyla sarda (Sardinian treefrog).
KEGG pathway hsq00590
Class: Metabolism > Lipid metabolism
